One subsystem of AGORA2 Parabacteroides merdae ERR2230111, a genome-scale metabolic model of Parabacteroides merdae ERR2230111, version 2.01: 6 reactions and 6 genes.
Reactions are grouped by the subsystem they have in other AGORA2 strains.

1. Myo-inositol-1-phosphate isomerase, EC 5.5.1.4
   1D-myo-inositol 1-phosphate(2-) <=> D-Glucose 6-phosphate  (cytoplasm)
   Genes: ERR2230111.contigs.RAST.CDS.371
   MetaNetX MNXR69445

2. Myo-Inositol 1-Phosphatase, EC 3.1.3.25
   H2O + 1D-myo-inositol 1-phosphate(2-) => myo-inositol + phosphate  (cytoplasm)
   Genes: ERR2230111.contigs.RAST.CDS.3343
   Rhea 27673; KEGG R01185; MetaNetX MNXR101570

3. inositol 2 dehydrogenase, EC 1.1.1.18
   myo-inositol + NAD+ => 2-Inosose + H+ + NADH  (cytoplasm)
   Genes: ERR2230111.contigs.RAST.CDS.2830 or ERR2230111.contigs.RAST.CDS.1746 or ERR2230111.contigs.RAST.CDS.163
   MetaNetX MNXR3109

4. 2-Inosose dehydratase, EC 4.2.1.44
   2-Inosose => D-2,3-Diketo 4-deoxy-epi-inositol + H2O  (cytoplasm)
   Genes: ERR2230111.contigs.RAST.CDS.772
   MetaNetX MNXR73960

5. Myo-Inositol 3-Phosphatase, EC 3.1.3.25
   H2O + 1D-myo-inositol 3-phosphate(2-) => myo-inositol + phosphate  (cytoplasm)
   Genes: ERR2230111.contigs.RAST.CDS.3343
   Rhea 30742; KEGG R01187; MetaNetX MNXR101574

6. Myo-Inositol 4-Phosphatase, EC 3.1.3.25
   H2O + 1D-myo-inositol 4-phosphate(2-) => myo-inositol + phosphate  (cytoplasm)
   Genes: ERR2230111.contigs.RAST.CDS.3343
   Rhea 30738; KEGG R01186; MetaNetX MNXR101579

Subsystem: Inositol phosphate metabolism